Pathway: RNA polymerase - Streptomyces xanthii
KEGG pathway sxn03020
Organism: Streptomyces xanthii (Prokaryotes > Bacteria > Actinomycetota > Streptomyces)
The steps and any description are KEGG's general ones. This genome's genes are matched to them by orthology.
Class: Genetic Information Processing > Transcription

Genes:
- rpoB (IAG42_14365): DNA-directed RNA polymerase subunit beta [K03043; EC 2.7.7.6]
- IAG42_14360: DNA-directed RNA polymerase subunit beta' [K03046; EC 2.7.7.6]
- IAG42_14155: DNA-directed RNA polymerase subunit alpha [K03040; EC 2.7.7.6]
- IAG42_29735: DNA-directed RNA polymerase subunit omega [K03060; EC 2.7.7.6]
